A KEGG organism pathway
Organism: Solibacillus silvestris StLB046 (Prokaryotes > Bacteria > Bacilli > Solibacillus)
Projected from a reference pathway through KEGG orthologs, so not all of it need apply to this organism.

[Reaction sequence 1]
1. Pyruvate => (S)-2-Acetolactate. (S)-2-Acetolactate + CO2 <=> 2 Pyruvate (R00226, EC 2.2.1.6). Catalysed by acetolactate synthase I/II/III large subunit: SSIL_2044, SSIL_2408; acetolactate synthase I/III small subunit: SSIL_2045.
2. (S)-2-Acetolactate <=> 3-Hydroxy-3-methyl-2-oxobutanoic acid (R05071, EC 1.1.1.86). Catalysed by ketol-acid reductoisomerase: SSIL_2046.
3. 3-Hydroxy-3-methyl-2-oxobutanoic acid <=> (R)-2,3-Dihydroxy-3-methylbutanoate. (R)-2,3-Dihydroxy-3-methylbutanoate + NADP+ <=> 3-Hydroxy-3-methyl-2-oxobutanoic acid + NADPH + H+ (R04440, EC 1.1.1.86). Catalysed by ketol-acid reductoisomerase: SSIL_2046.
Alternative to steps 2-3: (S)-2-Acetolactate => (R)-2,3-Dihydroxy-3-methylbutanoate. (R)-2,3-Dihydroxy-3-methylbutanoate + NADP+ <=> (S)-2-Acetolactate + NADPH + H+ (R04439, EC 1.1.1.86). Catalysed by ketol-acid reductoisomerase: SSIL_2046.
4. (R)-2,3-Dihydroxy-3-methylbutanoate => 3-Methyl-2-oxobutanoic acid. (R)-2,3-Dihydroxy-3-methylbutanoate <=> 3-Methyl-2-oxobutanoic acid + H2O (R04441, EC 4.2.1.9). Catalysed by dihydroxy-acid dehydratase: SSIL_2043.
5. 3-Methyl-2-oxobutanoic acid => L-Valine. L-Valine + 2-Oxoglutarate <=> 3-Methyl-2-oxobutanoic acid + L-Glutamate (R01214, EC 2.6.1.42). Catalysed by branched-chain amino acid aminotransferase: ywaA (SSIL_2829).
6. New starting compound: 2-Oxobutanoate => (S)-2-Aceto-2-hydroxybutanoate. Pyruvate + 2-Oxobutanoate <=> (S)-2-Aceto-2-hydroxybutanoate + CO2 (R08648, EC 2.2.1.6). Catalysed by acetolactate synthase I/II/III large subunit: SSIL_2044, SSIL_2408; acetolactate synthase I/III small subunit: SSIL_2045.
7. (S)-2-Aceto-2-hydroxybutanoate <=> (R)-3-Hydroxy-3-methyl-2-oxopentanoate (R05069, EC 1.1.1.86). Catalysed by ketol-acid reductoisomerase: SSIL_2046.
8. (R)-3-Hydroxy-3-methyl-2-oxopentanoate <=> (R)-2,3-Dihydroxy-3-methylpentanoate. (R)-2,3-Dihydroxy-3-methylpentanoate + NADP+ <=> (R)-3-Hydroxy-3-methyl-2-oxopentanoate + NADPH + H+ (R05068, EC 1.1.1.86). Catalysed by ketol-acid reductoisomerase: SSIL_2046.
9. (R)-2,3-Dihydroxy-3-methylpentanoate => (S)-3-Methyl-2-oxopentanoic acid. (R)-2,3-Dihydroxy-3-methylpentanoate <=> (S)-3-Methyl-2-oxopentanoic acid + H2O (R05070, EC 4.2.1.9). Catalysed by dihydroxy-acid dehydratase: SSIL_2043.
10. (S)-3-Methyl-2-oxopentanoic acid => L-Isoleucine. L-Isoleucine + 2-Oxoglutarate <=> (S)-3-Methyl-2-oxopentanoic acid + L-Glutamate (R02199, EC 2.6.1.42). Catalysed by branched-chain amino acid aminotransferase: ywaA.

[Reaction sequence 2]
1. 3-Methyl-2-oxobutanoic acid + Acetyl-CoA => alpha-Isopropylmalate. alpha-Isopropylmalate + CoA <=> Acetyl-CoA + 3-Methyl-2-oxobutanoic acid + H2O (R01213, EC 2.3.3.13). Catalysed by 2-isopropylmalate synthase: SSIL_2241.
2. alpha-Isopropylmalate <=> (2R,3S)-3-Isopropylmalate. alpha-Isopropylmalate <=> 2-Isopropylmaleate + H2O (R03968, EC 4.2.1.33). Catalysed by 3-isopropylmalate/(R)-2-methylmalate dehydratase large subunit: SSIL_2048; 3-isopropylmalate/(R)-2-methylmalate dehydratase small subunit: SSIL_2049. Then: (2R,3S)-3-Isopropylmalate <=> 2-Isopropylmaleate + H2O (R04001, EC 4.2.1.33). Catalysed by 3-isopropylmalate/(R)-2-methylmalate dehydratase large subunit: SSIL_2048; 3-isopropylmalate/(R)-2-methylmalate dehydratase small subunit: SSIL_2049.
3. (2R,3S)-3-Isopropylmalate => 4-Methyl-2-oxopentanoate. (2R,3S)-3-Isopropylmalate + NAD+ <=> (2S)-2-Isopropyl-3-oxosuccinate + NADH + H+ (R04426, EC 1.1.1.85). Catalysed by 3-isopropylmalate dehydrogenase: SSIL_2047. Then: 4-Methyl-2-oxopentanoate + CO2 <=> (2S)-2-Isopropyl-3-oxosuccinate (R01652). Non-enzymatic.

[Reaction sequence 3 (genes listed for only part of it)]
1. Pyruvate => (R)-2-Methylmalate. Reaction R07399. No gene is listed for this step.
2. (R)-2-Methylmalate => 2-Methylmaleate. (R)-2-Methylmalate <=> 2-Methylmaleate + H2O (R03896, EC 4.2.1.35). Catalysed by 3-isopropylmalate/(R)-2-methylmalate dehydratase large subunit: SSIL_2048; 3-isopropylmalate/(R)-2-methylmalate dehydratase small subunit: SSIL_2049.
3. 2-Methylmaleate => D-erythro-3-Methylmalate. 2-Methylmaleate + H2O <=> D-erythro-3-Methylmalate (R03898, EC 4.2.1.35). Catalysed by 3-isopropylmalate/(R)-2-methylmalate dehydratase large subunit: SSIL_2048; 3-isopropylmalate/(R)-2-methylmalate dehydratase small subunit: SSIL_2049.
4. D-erythro-3-Methylmalate => 2-Oxobutanoate. 2-Oxobutanoate + CO2 + NADH + H+ <=> D-erythro-3-Methylmalate + NAD+ (R00994, EC 1.1.1.85). Catalysed by 3-isopropylmalate dehydrogenase: SSIL_2047.

[Further reactions]
L-Threonine => 2-Oxobutanoate. L-Threonine <=> 2-Oxobutanoate + Ammonia (R00996, EC 4.3.1.19). Catalysed by threonine dehydratase: SSIL_2342, SSIL_3444.
3-Methyl-2-oxobutanoic acid => L-Valine. L-Valine + H2O + NAD+ <=> 3-Methyl-2-oxobutanoic acid + Ammonia + NADH + H+ (R01434, EC 1.4.1.9). Catalysed by leucine dehydrogenase: SSIL_1713.
(S)-3-Methyl-2-oxopentanoic acid => L-Isoleucine. L-Isoleucine + NAD+ + H2O <=> (S)-3-Methyl-2-oxopentanoic acid + Ammonia + NADH + H+ (R02196, EC 1.4.1.9). Catalysed by leucine dehydrogenase: SSIL_1713.
L-Leucine <=> 4-Methyl-2-oxopentanoate. L-Leucine + H2O + NAD+ <=> 4-Methyl-2-oxopentanoate + Ammonia + NADH + H+ (R01088, EC 1.4.1.9). Catalysed by leucine dehydrogenase: SSIL_1713.
L-Leucine <=> 4-Methyl-2-oxopentanoate. L-Leucine + 2-Oxoglutarate <=> 4-Methyl-2-oxopentanoate + L-Glutamate (R01090, EC 2.6.1.42). Catalysed by branched-chain amino acid aminotransferase: ywaA.

[Compounds on the reference map, across all species]
Pyruvate; Acetyl-CoA; 2-Oxobutanoate; L-Leucine; 3-Methyl-2-oxobutanoic acid; L-Valine; L-Threonine; 4-Methyl-2-oxopentanoate; L-Isoleucine; (S)-3-Methyl-2-oxopentanoic acid; 2-Methylmaleate; alpha-Isopropylmalate; (R)-2-Methylmalate; 2-Isopropylmaleate; 3-Hydroxy-3-methyl-2-oxobutanoic acid; (2S)-2-Isopropyl-3-oxosuccinate; (R)-2,3-Dihydroxy-3-methylbutanoate; (2R,3S)-3-Isopropylmalate; (S)-2-Aceto-2-hydroxybutanoate; (R)-2,3-Dihydroxy-3-methylpentanoate; (S)-2-Acetolactate; D-erythro-3-Methylmalate; (R)-3-Hydroxy-3-methyl-2-oxopentanoate

This pathway is Valine, leucine and isoleucine biosynthesis - Solibacillus silvestris StLB046.
KEGG pathway siv00290
Class: Metabolism > Amino acid metabolism

[Modules complete in this genome]
Valine/isoleucine biosynthesis, pyruvate => valine / 2-oxobutanoate => isoleucine (M00019)
Isoleucine biosynthesis, threonine => 2-oxobutanoate => isoleucine (M00570)
Leucine biosynthesis, 2-oxoisovalerate => 2-oxoisocaproate (M00432)

[Related pathways]
Glycine, serine and threonine metabolism; Valine, leucine and isoleucine degradation; Pyruvate metabolism
